# RNA biosynthesis > transcriptional regulation > transcription factor (C2H2-ZF)

Organism: Solanum tuberosum
Source: MapMan bin assignment (PLAZA 5.0)

Genes assigned to this bin (120):
LOC102577744, LOC102577828, LOC102578163, LOC102578490, LOC102578650, LOC102579011, LOC102579548, LOC102580793, LOC102581382, LOC102581594, LOC102581712, LOC102582633, LOC102583074, LOC102583091, LOC102583323, LOC102583367, LOC102583697, LOC102583735, LOC102583951, LOC102584038, LOC102584043, LOC102584363, LOC102584704, LOC102584809, LOC102585019,
LOC102585208, LOC102585450, LOC102585494, LOC102585844, LOC102585908, LOC102586461, LOC102587191, LOC102588795, LOC102588802, LOC102589026, LOC102589040, LOC102589620, LOC102589957, LOC102590448, LOC102590506, LOC102590954, LOC102591565, LOC102591583, LOC102591750, LOC102591806, LOC102592793, LOC102593335, LOC102593666, LOC102593706, LOC102594826,
LOC102594833, LOC102595753, LOC102595830, LOC102596245, LOC102597837, LOC102599457, LOC102600053, LOC102600262, LOC102600539, LOC102600844, LOC102601011, LOC102601024, LOC102601471, LOC102601903, LOC102602522, LOC102602723, LOC102603148, LOC102603421, LOC102603440, LOC102603699, LOC102604176, LOC102605040, LOC102605244, LOC102605970, LOC102605991,
LOC107058081, LOC107058224, LOC107058262, LOC107058473, LOC107060331, LOC107061484, LOC107061900, LOC107062282, LOC107062426, LOC107062777, PGSC0003DMG400002383, PGSC0003DMG400004815, PGSC0003DMG400006808, PGSC0003DMG400007383, PGSC0003DMG400007715, PGSC0003DMG400009587, PGSC0003DMG400009859, PGSC0003DMG400010912, PGSC0003DMG400011365, PGSC0003DMG400011450, PGSC0003DMG400011873, PGSC0003DMG400014990, PGSC0003DMG400015181, PGSC0003DMG400015639, PGSC0003DMG400018743,
PGSC0003DMG400019342, PGSC0003DMG400020929, PGSC0003DMG400021508, PGSC0003DMG400023518, PGSC0003DMG400023666, PGSC0003DMG400024700, PGSC0003DMG400028275, PGSC0003DMG400029024, PGSC0003DMG400029814, PGSC0003DMG400030055, PGSC0003DMG400030271, PGSC0003DMG400034376, PGSC0003DMG400034673, PGSC0003DMG400040225, PGSC0003DMG400045547, PGSC0003DMG400046144, PGSC0003DMG401021239, PGSC0003DMG401029508, PGSC0003DMG402021239, PGSC0003DMG402024472

Identifier: 15.5.15
Parent bin: RNA biosynthesis > transcriptional regulation
